L-methionine biosynthesis via de novo pathway in Pontiella sulfatireligans

Class: Amino-acid biosynthesis. Proteins placed by automatic annotation (unreviewed entries).

Sub-pathway: L-homoserine from L-aspartate
Step 1 of 3: aspartate kinase (EC 2.7.2.4). Genes: yclM (SCARR_03271, A0A6C2ULR3)
  L-aspartate + ATP = 4-phospho-L-aspartate + ADP [RHEA:23776]
Step 2 of 3: aspartate-semialdehyde dehydrogenase (EC 1.2.1.11). Genes: asd_1 (SCARR_02691, A0A6C2UNK2)
  L-aspartate 4-semialdehyde + phosphate + NADP(+) = 4-phospho-L-aspartate + NADPH + H(+) [RHEA:24284]

Sub-pathway: L-methionine from L-homocysteine (MetH route)
Step 1 of 1: methionine synthase (EC 2.1.1.13). Genes: metH_2 (SCARR_02365, A0A6C2UK99)
  (6S)-5-methyl-5,6,7,8-tetrahydrofolate + L-homocysteine = (6S)-5,6,7,8-tetrahydrofolate + L-methionine [RHEA:11172]

Sub-pathway: O-acetyl-L-homoserine from L-homoserine
Step 1 of 1: homoserine O-acetyltransferase (EC 2.3.1.31). Genes: metX (SCARR_02806, A0A6C2UL95)
  L-homoserine + acetyl-CoA = O-acetyl-L-homoserine + CoA [RHEA:13701]

Not placed at a step:
Other members. Genes: hom (SCARR_03272, A0A6C2UPK4)
